# Photosynthesis > photophosphorylation > photosystem I > PS-I complex > component PsaD

Organism: Sequoiadendron giganteum
Source: MapMan bin assignment (PLAZA 5.0)

Genes assigned to this bin (2):
- SEGI_24049
- SEGI_38956

Identifier: 1.1.4.2.4
Parent bin: Photosynthesis > photophosphorylation > photosystem I > PS-I complex
